A KEGG organism pathway
Organism: Microterricola viridarii (Prokaryotes > Bacteria > Actinomycetota > Microterricola)
Derived from the reference map by orthology, which does not show that the pathway is active here.

Reaction sequence 1 (genes listed for only part of it)
1. D-Glucose 1-phosphate => UDP-glucose. UTP + D-Glucose 1-phosphate <=> Diphosphate + UDP-glucose (R00289, EC 2.7.7.9). Catalysed by UTP--glucose-1-phosphate uridylyltransferase: AWU67_10660.
2. UDP-glucose => Amylose. Reaction R00292. No gene is listed for this step.
3. From the substrate of step 1: D-Glucose 1-phosphate => ADP-glucose. ATP + D-Glucose 1-phosphate <=> Diphosphate + ADP-glucose (R00948, EC 2.7.7.27). Catalysed by glucose-1-phosphate adenylyltransferase: AWU67_05920.
4. ADP-glucose => Amylose. Reaction R02421. No gene is listed for this step.
5. Amylose <=> Starch (R02110, EC 2.4.1.18). Catalysed by 1,4-alpha-glucan branching enzyme: AWU67_04330.

Further reactions
* Starch => D-Glucose 1-phosphate. Starch + Orthophosphate <=> Amylose + D-Glucose 1-phosphate (R02111, EC 2.4.1.1). Catalysed by glycogen debranching enzyme: AWU67_04345.
* D-Glucose 1-phosphate <=> D-Glucose 6-phosphate (R08639, EC 5.4.2.2). Catalysed by phosphoglucomutase: AWU67_13750.
* D-Glucose => D-Glucose 6-phosphate. ATP + D-Glucose <=> ADP + D-Glucose 6-phosphate (R00299, EC 2.7.1.2). Catalysed by glucokinase: AWU67_03675; glucokinase: AWU67_01505, AWU67_01550, AWU67_02965, AWU67_07455.
* D-Glucose 6-phosphate <=> D-Fructose 6-phosphate (R00771, EC 5.3.1.9). Catalysed by glucose-6-phosphate isomerase: AWU67_05530.
* UDP-glucose + D-Glucose 6-phosphate => alpha,alpha'-Trehalose 6-phosphate. UDP-glucose + alpha-D-Glucose 6-phosphate <=> UDP + alpha,alpha'-Trehalose 6-phosphate (R02737, EC 2.4.1.15). Catalysed by trehalose 6-phosphate synthase/phosphatase: AWU67_03495.
* alpha,alpha'-Trehalose 6-phosphate => alpha,alpha-Trehalose. alpha,alpha'-Trehalose 6-phosphate + H2O <=> alpha,alpha-Trehalose + Orthophosphate (R02778, EC 3.1.3.12). Catalysed by trehalose 6-phosphate synthase/phosphatase: AWU67_03495.
* D-Glucose 1-phosphate + ADP-glucose => alpha-Maltose 1-phosphate. ADP-glucose + D-Glucose 1-phosphate <=> ADP + alpha-Maltose 1-phosphate (R11530, EC 2.4.1.342). Catalysed by alpha-maltose-1-phosphate synthase: AWU67_05925.
* Cellobiose => D-Glucose. Cellobiose + H2O <=> 2 D-Glucose (R00306, EC 3.2.1.21). Catalysed by beta-glucosidase: AWU67_00240, AWU67_06590, AWU67_06785, AWU67_08005, AWU67_14405, AWU67_15345; beta-glucosidase: AWU67_00645, AWU67_02560, AWU67_13795, AWU67_16510.
* 6-Phospho-beta-D-glucosyl-(1,4)-D-glucose => D-Glucose 6-phosphate + D-Glucose. 6-Phospho-beta-D-glucosyl-(1,4)-D-glucose + H2O <=> D-Glucose + D-Glucose 6-phosphate (R00839, EC 3.2.1.86). Catalysed by 6-phospho-beta-glucosidase: AWU67_02530.
* Cellulose => Cellodextrin. Cellulose + H2O <=> Cellulose + Cellodextrin (R11307, EC 3.2.1.4). Catalysed by endoglucanase: AWU67_16445.
* Cellodextrin => Cellobiose + D-Glucose. Cellodextrin + (n-2) H2O <=> (n-2) D-Glucose + Cellobiose (R02887, EC 3.2.1.21). Catalysed by beta-glucosidase: AWU67_00240, AWU67_06590, AWU67_06785, AWU67_08005, AWU67_14405, AWU67_15345; beta-glucosidase: AWU67_00645, AWU67_02560, AWU67_13795, AWU67_16510.
* Cellodextrin <=> Cellobiose (R11308, EC 3.2.1.4). Catalysed by endoglucanase: AWU67_16445.
* Starch <=> Dextrin + Maltose (R02112, EC 3.2.1.1). Catalysed by maltose alpha-D-glucosyltransferase / alpha-amylase: AWU67_05945.
* Maltose => D-Glucose. Maltose + H2O <=> 2 D-Glucose (R00028, EC 3.2.1.20). Catalysed by alpha-glucosidase: AWU67_13170, AWU67_13190.
* Maltose <=> alpha,alpha-Trehalose (R01557, EC 5.4.99.16). Catalysed by maltose alpha-D-glucosyltransferase / alpha-amylase: AWU67_05945.
* Maltodextrin => Maltose. Maltodextrin + H2O <=> Maltose (R11262, EC 3.2.1.1). Catalysed by maltose alpha-D-glucosyltransferase / alpha-amylase: AWU67_05945.
* Sucrose => D-Glucose + D-Fructose. Sucrose + H2O <=> D-Fructose + D-Glucose (R00801, EC 3.2.1.20). Catalysed by alpha-glucosidase: AWU67_13170, AWU67_13190.
* beta-D-Glucoside => D-Glucose. beta-D-Glucoside + H2O <=> D-Glucose + ROH (R03527, EC 3.2.1.21). Catalysed by beta-glucosidase: AWU67_00240, AWU67_06590, AWU67_06785, AWU67_08005, AWU67_14405, AWU67_15345; beta-glucosidase: AWU67_00645, AWU67_02560, AWU67_13795, AWU67_16510.

The pathway described above: Starch and sucrose metabolism - Microterricola viridarii
KEGG pathway mvd00500
Class: Metabolism > Carbohydrate metabolism
